# Valine, leucine and isoleucine biosynthesis - Leuconostoc gasicomitatum
KEGG pathway lgs00290
Organism: Leuconostoc gasicomitatum (Prokaryotes > Bacteria > Bacilli > Leuconostoc)
Genes are placed on KEGG's reference pathway by orthology. The organism may not use every step.
Class: Metabolism > Amino acid metabolism

[Leucine biosynthesis, 2-oxoisovalerate => 2-oxoisocaproate (module M00432, complete in this genome)]
Step 1: 3-Methyl-2-oxobutanoic acid + Acetyl-CoA => alpha-Isopropylmalate. alpha-Isopropylmalate + CoA <=> Acetyl-CoA + 3-Methyl-2-oxobutanoic acid + H2O (R01213, EC 2.3.3.13). Catalysed by 2-isopropylmalate synthase: lauA (LEGAS_0261).
Step 2: alpha-Isopropylmalate <=> (2R,3S)-3-Isopropylmalate. alpha-Isopropylmalate <=> 2-Isopropylmaleate + H2O (R03968, EC 4.2.1.33). Catalysed by 3-isopropylmalate/(R)-2-methylmalate dehydratase large subunit: leuC (LEGAS_0263); 3-isopropylmalate/(R)-2-methylmalate dehydratase small subunit: leuD (LEGAS_0264). Then: (2R,3S)-3-Isopropylmalate <=> 2-Isopropylmaleate + H2O (R04001, EC 4.2.1.33). Catalysed by 3-isopropylmalate/(R)-2-methylmalate dehydratase large subunit: leuC; 3-isopropylmalate/(R)-2-methylmalate dehydratase small subunit: leuD.
Step 3: (2R,3S)-3-Isopropylmalate => 4-Methyl-2-oxopentanoate. (2R,3S)-3-Isopropylmalate + NAD+ <=> (2S)-2-Isopropyl-3-oxosuccinate + NADH + H+ (R04426, EC 1.1.1.85). Catalysed by 3-isopropylmalate dehydrogenase: leuB (LEGAS_0262). Then: 4-Methyl-2-oxopentanoate + CO2 <=> (2S)-2-Isopropyl-3-oxosuccinate (R01652). Non-enzymatic.

[Isoleucine biosynthesis, pyruvate => 2-oxobutanoate (module M00535, partly present)]
Step 1: Pyruvate => (R)-2-Methylmalate. Reaction R07399. No gene is listed for this step.
Step 2: (R)-2-Methylmalate => 2-Methylmaleate. (R)-2-Methylmalate <=> 2-Methylmaleate + H2O (R03896, EC 4.2.1.35). Catalysed by 3-isopropylmalate/(R)-2-methylmalate dehydratase large subunit: leuC; 3-isopropylmalate/(R)-2-methylmalate dehydratase small subunit: leuD.
Step 3: 2-Methylmaleate => D-erythro-3-Methylmalate. 2-Methylmaleate + H2O <=> D-erythro-3-Methylmalate (R03898, EC 4.2.1.35). Catalysed by 3-isopropylmalate/(R)-2-methylmalate dehydratase large subunit: leuC; 3-isopropylmalate/(R)-2-methylmalate dehydratase small subunit: leuD.
Step 4: D-erythro-3-Methylmalate => 2-Oxobutanoate. 2-Oxobutanoate + CO2 + NADH + H+ <=> D-erythro-3-Methylmalate + NAD+ (R00994, EC 1.1.1.85). Catalysed by 3-isopropylmalate dehydrogenase: leuB.

[Further reactions]
  Pyruvate => (S)-2-Acetolactate. (S)-2-Acetolactate + CO2 <=> 2 Pyruvate (R00226, EC 2.2.1.6). Catalysed by acetolactate synthase I/II/III large subunit: alsS (LEGAS_0526).
  3-Methyl-2-oxobutanoic acid => L-Valine. L-Valine + 2-Oxoglutarate <=> 3-Methyl-2-oxobutanoic acid + L-Glutamate (R01214, EC 2.6.1.42). Catalysed by branched-chain amino acid aminotransferase: ilvE (LEGAS_0850).
  2-Oxobutanoate => (S)-2-Aceto-2-hydroxybutanoate. Pyruvate + 2-Oxobutanoate <=> (S)-2-Aceto-2-hydroxybutanoate + CO2 (R08648, EC 2.2.1.6). Catalysed by acetolactate synthase I/II/III large subunit: alsS.
  (S)-3-Methyl-2-oxopentanoic acid => L-Isoleucine. L-Isoleucine + 2-Oxoglutarate <=> (S)-3-Methyl-2-oxopentanoic acid + L-Glutamate (R02199, EC 2.6.1.42). Catalysed by branched-chain amino acid aminotransferase: ilvE.
  L-Leucine <=> 4-Methyl-2-oxopentanoate. L-Leucine + 2-Oxoglutarate <=> 4-Methyl-2-oxopentanoate + L-Glutamate (R01090, EC 2.6.1.42). Catalysed by branched-chain amino acid aminotransferase: ilvE.

[Modules complete in this genome]
  Leucine biosynthesis, 2-oxoisovalerate => 2-oxoisocaproate (M00432)
